Organism: Tichowtungia aerotolerans. Proteins placed by automatic annotation (unreviewed entries).

Sub-pathway: chorismate from D-erythrose 4-phosphate and phosphoenolpyruvate
Step 1 of 7: 3-deoxy-7-phosphoheptulonate synthase (EC 2.5.1.54). Genes: GT409_09210 (A0A6P1M6Z3)
  D-erythrose 4-phosphate + phosphoenolpyruvate + H2O = 7-phospho-2-dehydro-3-deoxy-D-arabino-heptonate + phosphate [RHEA:14717]
Step 2 of 7: 3-dehydroquinate synthase (EC 4.2.3.4). Genes: aroB (GT409_04910, A0A6P1MCJ9)
  7-phospho-2-dehydro-3-deoxy-D-arabino-heptonate = 3-dehydroquinate + phosphate [RHEA:21968]
Step 3 of 7: 3-dehydroquinate dehydratase (EC 4.2.1.10). Genes: aroQ (GT409_00265, A0A6P1M4L3)
  3-dehydroquinate = 3-dehydroshikimate + H2O [RHEA:21096]
Step 4 of 7: shikimate dehydrogenase (NADP(+)) (EC 1.1.1.25). Genes: aroE (GT409_12410, A0A6P1MDQ5)
  shikimate + NADP(+) = 3-dehydroshikimate + NADPH + H(+) [RHEA:17737]
Step 5 of 7: shikimate kinase (EC 2.7.1.71). Genes: aroK (GT409_02230, A0A6P1M3C5)
  shikimate + ATP = 3-phosphoshikimate + ADP + H(+) [RHEA:13121]
Step 6 of 7: 3-phosphoshikimate 1-carboxyvinyltransferase (EC 2.5.1.19). Genes: aroA (GT409_14695, A0A6P1MHV4)
  3-phosphoshikimate + phosphoenolpyruvate = 5-O-(1-carboxyvinyl)-3-phosphoshikimate + phosphate [RHEA:21256]
Step 7 of 7: chorismate synthase (EC 4.2.3.5). Genes: aroC (GT409_05180, A0A6P1M9V3)
  5-O-(1-carboxyvinyl)-3-phosphoshikimate = chorismate + phosphate [RHEA:21020]

Pathway: chorismate biosynthesis (metabolic intermediate biosynthesis) in Tichowtungia aerotolerans.
